Pathway: Peroxisome - Deinococcus gobiensis
KEGG pathway dgo04146
Organism: Deinococcus gobiensis (Prokaryotes > Bacteria > Deinococcota > Deinococcus)
Derived from the reference map by orthology, which does not show that the pathway is active here.
Class: Cellular Processes > Transport and catabolism

## Genes
* DGo_CA1532: AMP-dependent synthetase and ligase [K01897; EC 6.2.1.3]
* DGo_CA2148: MutT/nudix family protein [K17879; EC 3.6.1.77]
* DGo_CA1580: Aminotransferase, class V [K00830; EC 2.6.1.44, 2.6.1.45, 2.6.1.51]
* icd (DGo_CA1691): Isocitrate dehydrogenase [K00031; EC 1.1.1.42]
* katE (DGo_CA1736): Catalase [K03781; EC 1.11.1.6]
* katX (DGo_PA0314): Catalase X [K03781; EC 1.11.1.6]
* sodA (DGo_CA2200): Superoxide dismutase [K04564; EC 1.15.1.1]
